Organism: Escherichia coli LW1655F+. Proteins placed by automatic annotation (unreviewed entries).

Sub-pathway: 3-deoxy-D-manno-octulosonate from D-ribulose 5-phosphate
Step 2 of 3: 3-deoxy-8-phosphooctulonate synthase (EC 2.5.1.55). Genes: kdsA (D0VE87)
  D-arabinose 5-phosphate + phosphoenolpyruvate + H2O = 3-deoxy-alpha-D-manno-2-octulosonate-8-phosphate + phosphate [RHEA:14053]
Step 3 of 3: 3-deoxy-manno-octulosonate-8-phosphatase (EC 3.1.3.45). Genes: kdsC (D0VEX9)
  3-deoxy-alpha-D-manno-2-octulosonate-8-phosphate + H2O = 3-deoxy-alpha-D-manno-oct-2-ulosonate + phosphate [RHEA:11500]

Pathway: 3-deoxy-D-manno-octulosonate biosynthesis (carbohydrate biosynthesis) in Escherichia coli LW1655F+.
